RNA processing > organelle machinery > RNA modification > C-to-U RNA editing > PPR-type RNA editing factor activities > RNA editing factor (ECB2/VAC1)
Triticum turgidum, MapMan bin assignment (PLAZA 5.0)

Identifier: 16.11.3.3.4.42
Parent bin: RNA processing > organelle machinery > RNA modification > C-to-U RNA editing > PPR-type RNA editing factor activities

Genes assigned to this bin (2):
- TRITD1Av1G220000
- TRITD1Bv1G217850
